AGORA2 Lactobacillus delbrueckii subsp lactis DSM 20072: Transport, extracellular
Organism: Lactobacillus delbrueckii subsp lactis DSM 20072
138 reactions and 75 genes.
Reactions are grouped by the subsystem they have in other AGORA2 strains.

reaction | equation | compartment | EC | gene rule | PMID
12DGR180ti: 1,2 diacylglycerol transport (extracellular to cytoplasm, n-C18:0) | 1,2-Diacyl-sn-glycerol (dioctadecanoyl, n-C18:0) [extracellular] => 1,2-Diacyl-sn-glycerol (dioctadecanoyl, n-C18:0) [cytoplasm] | several | - | - | -
4ABZt2: 4-aminobenzoic acid transport via proton symport | 4-Aminobenzoate [extracellular] + H+ [extracellular] => 4-Aminobenzoate [cytoplasm] + H+ [cytoplasm] | several | - | - | -
ACALDt: Acetaldehyde Reversible Transport | Acetaldehyde [extracellular] <=> Acetaldehyde [cytoplasm] | several | - | - | -
ACGApts: N-Acetyl-D-glucosamine transport via PEP:Pyr PTS | N-acetyl-D-glucosamine [extracellular] + Phosphoenolpyruvate [cytoplasm] => N-acetyl-D-glucosamine 6-phosphate(2-) [cytoplasm] + Pyruvate [cytoplasm] | several | 2.7.1.69 | HMPREF5505_RS07785 | -
ACtr: acetate transporter | Acetate [extracellular] <=> Acetate [cytoplasm] | several | - | - | -
ADEt: Adenine Reversible Transport, Cytosol | Adenine [extracellular] <=> Adenine [cytoplasm] | several | - | - | -
ADEt2: adenine transport in via proton symport | Adenine [extracellular] + H+ [extracellular] => Adenine [cytoplasm] + H+ [cytoplasm] | several | - | - | -
ADOCBLabc: Adenosylcobalamin transport via ABC system | Adenosylcobalamin [extracellular] + ATP [cytoplasm] + H2O [cytoplasm] => Adenosylcobalamin [cytoplasm] + ADP [cytoplasm] + H+ [cytoplasm] + phosphate [cytoplasm] | several | - | - | -
ALAASPabc: L-alanyl-L-aspartate transport via ABC system | L-alanyl-L-aspartate [extracellular] + ATP [cytoplasm] + H2O [cytoplasm] => ADP [cytoplasm] + L-alanyl-L-aspartate [cytoplasm] + H+ [cytoplasm] + phosphate [cytoplasm] | several | - | HMPREF5505_RS07165 | -
ALAGLNabc: L-alanyl-L-glutamine transport via ABC system | L-alanyl-L-glutamine [extracellular] + ATP [cytoplasm] + H2O [cytoplasm] => ADP [cytoplasm] + L-alanyl-L-glutamine [cytoplasm] + H+ [cytoplasm] + phosphate [cytoplasm] | several | - | HMPREF5505_RS07165 | -
ALAGLUabc: L-alanyl-L-glutamate transport via ABC system | L-alanyl-L-glutamate [extracellular] + ATP [cytoplasm] + H2O [cytoplasm] => ADP [cytoplasm] + L-alanyl-L-glutamate [cytoplasm] + H+ [cytoplasm] + phosphate [cytoplasm] | several | - | HMPREF5505_RS07165 | -
ALAGLYabc: L-alanylglycine transport via ABC system | L-alanylglycine [extracellular] + ATP [cytoplasm] + H2O [cytoplasm] => ADP [cytoplasm] + L-alanylglycine [cytoplasm] + H+ [cytoplasm] + phosphate [cytoplasm] | several | - | HMPREF5505_RS07165 | -
ALAHISabc: L-alanyl-L-histidine transport via ABC system | L-alanyl-L-histidine [extracellular] + ATP [cytoplasm] + H2O [cytoplasm] => ADP [cytoplasm] + L-alanyl-L-histidine [cytoplasm] + H+ [cytoplasm] + phosphate [cytoplasm] | several | - | HMPREF5505_RS07165 | -
ALALEUabc: L-alanyl-L-leucine transport via ABC system | L-alanyl-L-leucine [extracellular] + ATP [cytoplasm] + H2O [cytoplasm] => ADP [cytoplasm] + L-alanyl-L-leucine [cytoplasm] + H+ [cytoplasm] + phosphate [cytoplasm] | several | - | HMPREF5505_RS07165 | -
ALATHRabc: L-alanyl-L-threonine transport via ABC system | L-alanyl-L-threonine [extracellular] + ATP [cytoplasm] + H2O [cytoplasm] => ADP [cytoplasm] + L-alanyl-L-threonine [cytoplasm] + H+ [cytoplasm] + phosphate [cytoplasm] | several | - | HMPREF5505_RS07165 | -
ALAt2r: L-Alanine Reversible Transport via Proton Symport | L-alanine [extracellular] + H+ [extracellular] <=> L-alanine [cytoplasm] + H+ [cytoplasm] | several | - | - | -
ARBTpts: arbutin transport via PEP:Pyr PTS | Arbutin [extracellular] + Phosphoenolpyruvate [cytoplasm] => Arbutin 6-phosphate [cytoplasm] + Pyruvate [cytoplasm] | several | - | HMPREF5505_RS07785 | -
ARGt2: L arginine transport in via proton symport | L-arginine [extracellular] + H+ [extracellular] => L-arginine [cytoplasm] + H+ [cytoplasm] | several | - | - | -
ARSENBabc: arsenobetaine transport in via ABC system | Arsenobetaine [extracellular] + ATP [cytoplasm] + H2O [cytoplasm] => ADP [cytoplasm] + Arsenobetaine [cytoplasm] + H+ [cytoplasm] + phosphate [cytoplasm] | several | - | HMPREF5505_RS00865 and HMPREF5505_RS00865 | -
ASNt2r: L-asparagine reversible transport via proton symport | L-asparagine [extracellular] + H+ [extracellular] <=> L-asparagine [cytoplasm] + H+ [cytoplasm] | several | - | - | -
ASPt2r: L-aspartate reversible transport via proton symport | L-aspartate [extracellular] + H+ [extracellular] <=> L-aspartate [cytoplasm] + H+ [cytoplasm] | several | - | - | -
BTNabc: Biotin transport via ABC system | ATP [cytoplasm] + Biotin [extracellular] + H2O [cytoplasm] => ADP [cytoplasm] + Biotin [cytoplasm] + H+ [cytoplasm] + phosphate [cytoplasm] | several | - | HMPREF5505_RS04970 | -
BUTSO3abc: butanesulfonate transport via ABC system | ATP [cytoplasm] + butanesulfonate [extracellular] + H2O [cytoplasm] => ADP [cytoplasm] + butanesulfonate [cytoplasm] + H+ [cytoplasm] + phosphate [cytoplasm] | several | - | HMPREF5505_RS10445 | -
CAt4i: Calcium transport via proton antiport, irreversible | calcium(2+) [extracellular] + H+ [cytoplasm] => calcium(2+) [cytoplasm] + H+ [extracellular] | several | - | - | -
CD2abc1: cadmium transport out via ABC system | ATP [cytoplasm] + Cadmium [cytoplasm] + H2O [cytoplasm] => ADP [cytoplasm] + Cadmium [extracellular] + H+ [cytoplasm] + phosphate [cytoplasm] | several | 3.6.3.3, 3.6.3.46 | HMPREF5505_RS08160 or HMPREF5505_RS05890 | -
CD2t6r: cadmium transport out via antiport, reversible | Cadmium [cytoplasm] + H+ [extracellular] + potassium [extracellular] <=> Cadmium [extracellular] + H+ [cytoplasm] + potassium [cytoplasm] | several | - | HMPREF5505_RS01370 | -
Kt1r: potassium transport via uniport reversible (facilitated diffusion) | potassium [extracellular] <=> potassium [cytoplasm] | several | - | - | -
ZN2t4: Zinc transport out via antiport | H+ [extracellular] + potassium [extracellular] + Zinc [cytoplasm] <=> H+ [cytoplasm] + potassium [cytoplasm] + Zinc [extracellular] | several | - | HMPREF5505_RS01370 | -
ZNabc: zinc transport via ABC system | ATP [cytoplasm] + H2O [cytoplasm] + Zinc [extracellular] => ADP [cytoplasm] + H+ [cytoplasm] + phosphate [cytoplasm] + Zinc [cytoplasm] | several | 3.6.3.5 | HMPREF5505_RS06105 or HMPREF5505_RS08215 or HMPREF5505_RS06110 | -
CELBpts: cellobiose transport via PEPPyr PTS | cellobiose [extracellular] + Phosphoenolpyruvate [cytoplasm] => 6-Phospho-beta-D-glucosyl-(1,4)-D-glucose [cytoplasm] + Pyruvate [cytoplasm] | several | - | HMPREF5505_RS01085 or HMPREF5505_RS01080 or HMPREF5505_RS05725 or HMPREF5505_RS01070 or HMPREF5505_RS07640 | -
CGLYabc: L-cysteinylglycine transport via ABC system | ATP [cytoplasm] + L-cysteinylglycine [extracellular] + H2O [cytoplasm] => ADP [cytoplasm] + L-cysteinylglycine [cytoplasm] + H+ [cytoplasm] + phosphate [cytoplasm] | several | - | HMPREF5505_RS07165 | -
CHLabc: choline transport via ABC system | ATP [cytoplasm] + Choline [extracellular] + H2O [cytoplasm] => ADP [cytoplasm] + Choline [cytoplasm] + H+ [cytoplasm] + phosphate [cytoplasm] | several | - | HMPREF5505_RS02730 or HMPREF5505_RS02720 or HMPREF5505_RS02725 or HMPREF5505_RS02715 | -
CHOLabc: Choline ABC transport | ATP [cytoplasm] + Choline sulfate [extracellular] + H2O [cytoplasm] => ADP [cytoplasm] + Choline sulfate [cytoplasm] + H+ [cytoplasm] + phosphate [cytoplasm] | several | - | HMPREF5505_RS02730 | -
CHORt: chorismate transport in/out via proton symport | chorismate [extracellular] + H+ [extracellular] <=> chorismate [cytoplasm] + H+ [cytoplasm] | several | - | - | -
CLt4r: Chloride/proton antiport | 2 Chloride [extracellular] + H+ [cytoplasm] <=> 2 Chloride [cytoplasm] + H+ [extracellular] | several | - | - | -
CO2t: CO2 Transporter via Diffusion | CO2 [extracellular] <=> CO2 [cytoplasm] | several | - | - | -
COBALTt5: cobalt transport in/out via permease (no H+) | Co2+ [cytoplasm] <=> Co2+ [extracellular] | several | - | HMPREF5505_RS03850 | -
CTBTabc: Crotono-betaine ABC transport | ATP [cytoplasm] + crotonobetaine [extracellular] + H2O [cytoplasm] => ADP [cytoplasm] + crotonobetaine [cytoplasm] + H+ [cytoplasm] + phosphate [cytoplasm] | several | - | HMPREF5505_RS00865 and HMPREF5505_RS00865 | -
CYSt2r: L-cysteine reversible transport via proton symport | L-cysteine [extracellular] + H+ [extracellular] <=> L-cysteine [cytoplasm] + H+ [cytoplasm] | several | - | - | -
DALAt2r: D-Alanine Transport via Proton Symport | D-alanine [extracellular] + H+ [extracellular] <=> D-alanine [cytoplasm] + H+ [cytoplasm] | several | - | HMPREF5505_RS03455 or HMPREF5505_RS03455 | -
DEXTRINabc: Dextrin uptake via ABC transporter | ATP [cytoplasm] + Dextrin [extracellular] + H2O [cytoplasm] => ADP [cytoplasm] + Dextrin [cytoplasm] + H+ [cytoplasm] + phosphate [cytoplasm] | several | - | - | -
DSERt2r: d_Serine transport via proton symport | H+ [extracellular] + D-serine [extracellular] <=> H+ [cytoplasm] + D-serine [cytoplasm] | several | - | HMPREF5505_RS03455 | -
D_LACt2: D-Lactate Transport via Proton Symport | H+ [extracellular] + D-lactate [extracellular] <=> H+ [cytoplasm] + D-lactate [cytoplasm] | several | - | - | -
ETHSO3abc: ethanesulfonate transport via ABC system | ATP [cytoplasm] + ethanesulfonate [extracellular] + H2O [cytoplasm] => ADP [cytoplasm] + ethanesulfonate [cytoplasm] + H+ [cytoplasm] + phosphate [cytoplasm] | several | - | HMPREF5505_RS10445 | -
ETOHt2r: ethanol reversible transport via proton symport | Ethanol [extracellular] + H+ [extracellular] <=> Ethanol [cytoplasm] + H+ [cytoplasm] | several | - | - | -
FE3abc: iron (III) transport via ABC system | ATP [cytoplasm] + Fe3+ [extracellular] + H2O [cytoplasm] => ADP [cytoplasm] + Fe3+ [cytoplasm] + H+ [cytoplasm] + phosphate [cytoplasm] | several | 3.6.3.30 | - | -
FOLt: Folate Transport via Proton Symport | Folate [extracellular] + H+ [extracellular] <=> Folate [cytoplasm] + H+ [cytoplasm] | several | - | - | -
FORt: formate transport via diffusion | Formate [extracellular] <=> Formate [cytoplasm] | several | - | - | -
FRUpts: D-fructose transport via PEP:Pyr PTS | D-Fructose [extracellular] + Phosphoenolpyruvate [cytoplasm] => D-Fructose 1-phosphate [cytoplasm] + Pyruvate [cytoplasm] | several | - | HMPREF5505_RS07785 or HMPREF5505_RS06095 or HMPREF5505_RS06095 or HMPREF5505_RS06095 | -
FRUt1r: Transport of D-Fructose via Uniport | D-Fructose [extracellular] <=> D-Fructose [cytoplasm] | several | - | - | -
GALTpts: Galactitol transport via PEP:Pyr PTS | galactitol [extracellular] + Phosphoenolpyruvate [cytoplasm] => Galactitol 1-phosphate [cytoplasm] + Pyruvate [cytoplasm] | several | - | HMPREF5505_RS07785 | -
GALpts: D-galactose transport via PTS system | D-Galactose [extracellular] + Phosphoenolpyruvate [cytoplasm] => 6-Phospho-D-galactose [cytoplasm] + Pyruvate [cytoplasm] | several | - | HMPREF5505_RS10415 or HMPREF5505_RS10420 | -
GAMpts: D-glucosamine transport via PEP:Pyr PTS | D-Glucosamine [extracellular] + Phosphoenolpyruvate [cytoplasm] => D-Glucosamine 6-phosphate [cytoplasm] + Pyruvate [cytoplasm] | several | - | HMPREF5505_RS07785 | -
GBBTNabc: gbbtn[c] ABC transport | ATP [cytoplasm] + gamma-butyrobetaine [extracellular] + H2O [cytoplasm] => ADP [cytoplasm] + gamma-butyrobetaine [cytoplasm] + H+ [cytoplasm] + phosphate [cytoplasm] | several | - | HMPREF5505_RS00865 and HMPREF5505_RS00865 | -
GLCabc: D-glucose transport via ABC system | ATP [cytoplasm] + D-glucose [extracellular] + H2O [cytoplasm] => ADP [cytoplasm] + D-glucose [cytoplasm] + H+ [cytoplasm] + phosphate [cytoplasm] | several | 3.6.3.17 | - | -
GLCpts: D-glucose transport via PEP:Pyr PTS | D-glucose [extracellular] + Phosphoenolpyruvate [cytoplasm] => D-Glucose 6-phosphate [cytoplasm] + Pyruvate [cytoplasm] | several | - | HMPREF5505_RS07785 or HMPREF5505_RS06190 or HMPREF5505_RS03535 or HMPREF5505_RS07845 or HMPREF5505_RS07780 | -
GLNabc: L-glutamine transport via ABC system | ATP [cytoplasm] + L-glutamine [extracellular] + H2O [cytoplasm] => ADP [cytoplasm] + L-glutamine [cytoplasm] + H+ [cytoplasm] + phosphate [cytoplasm] | several | 3.6.3.21 | HMPREF5505_RS05445 or HMPREF5505_RS07520 or HMPREF5505_RS05450 or HMPREF5505_RS07525 or HMPREF5505_RS05450 | -
GLUt2r: L-glutamate transport via proton symport, reversible | L-glutamate [extracellular] + H+ [extracellular] <=> L-glutamate [cytoplasm] + H+ [cytoplasm] | several | - | - | -
GLYASNabc: Glycyl-L-asparagine transport via ABC system | ATP [cytoplasm] + Glycyl-L-asparagine [extracellular] + H2O [cytoplasm] => ADP [cytoplasm] + Glycyl-L-asparagine [cytoplasm] + H+ [cytoplasm] + phosphate [cytoplasm] | several | - | HMPREF5505_RS07165 | -
GLYASPabc: Glycyl-L-aspartate transport via ABC system | ATP [cytoplasm] + Glycyl-L-aspartate [extracellular] + H2O [cytoplasm] => ADP [cytoplasm] + Glycyl-L-aspartate [cytoplasm] + H+ [cytoplasm] + phosphate [cytoplasm] | several | - | HMPREF5505_RS07165 | -
GLYBabc: Glycine betaine transport via ABC system | ATP [cytoplasm] + glycine betaine [extracellular] + H2O [cytoplasm] => ADP [cytoplasm] + glycine betaine [cytoplasm] + H+ [cytoplasm] + phosphate [cytoplasm] | several | - | HMPREF5505_RS00865 and HMPREF5505_RS00865 | -
GLYCYSabc: Gly-Cys ABC transporter | ATP [cytoplasm] + Gly-Cys [extracellular] + H2O [cytoplasm] => ADP [cytoplasm] + Gly-Cys [cytoplasm] + H+ [cytoplasm] + phosphate [cytoplasm] | several | - | HMPREF5505_RS07165 or HMPREF5505_RS06435 or HMPREF5505_RS06440 | -
GLYCt: Glycerol Transport via Channel | Glycerol [cytoplasm] <=> Glycerol [extracellular] | several | - | HMPREF5505_RS04230 or HMPREF5505_RS04235 or HMPREF5505_RS05100 | -
GLYGLNabc: Glycyl-L-glutamine transport via ABC system | ATP [cytoplasm] + Glycyl-L-glutamine [extracellular] + H2O [cytoplasm] => ADP [cytoplasm] + Glycyl-L-glutamine [cytoplasm] + H+ [cytoplasm] + phosphate [cytoplasm] | several | - | HMPREF5505_RS07165 | -
GLYGLUabc: Glycyl-L-glutamate transport via ABC system | ATP [cytoplasm] + Glycyl-L-glutamate [extracellular] + H2O [cytoplasm] => ADP [cytoplasm] + Glycyl-L-glutamate [cytoplasm] + H+ [cytoplasm] + phosphate [cytoplasm] | several | - | HMPREF5505_RS07165 | -
GLYLEUPEPT1tc: Transport of Glycylleucine by the Apical Pept1 Amino Acid Transporters | Glycylleucine [extracellular] + H+ [extracellular] => Glycylleucine [cytoplasm] + H+ [cytoplasm] | several | - | HMPREF5505_RS07165 | -
GLYMETabc: Glycyl-L-methionine transport via ABC system | ATP [cytoplasm] + Glycyl-L-methionine [extracellular] + H2O [cytoplasm] => ADP [cytoplasm] + Glycyl-L-methionine [cytoplasm] + H+ [cytoplasm] + phosphate [cytoplasm] | several | - | HMPREF5505_RS07165 | -
GLYPHEabc: Glycyl-L-phenylalanine transport via ABC system | ATP [cytoplasm] + Glycylphenylalanine [extracellular] + H2O [cytoplasm] => ADP [cytoplasm] + Glycylphenylalanine [cytoplasm] + H+ [cytoplasm] + phosphate [cytoplasm] | several | - | HMPREF5505_RS07165 | -
GLYPROabc: Glycyl-L-proline transport via ABC system | ATP [cytoplasm] + Glycylproline [extracellular] + H2O [cytoplasm] => ADP [cytoplasm] + Glycylproline [cytoplasm] + H+ [cytoplasm] + phosphate [cytoplasm] | several | - | HMPREF5505_RS07165 | -
GLYTYRabc: Glycyl-L-tyrosine transport via ABC system | ATP [cytoplasm] + Glycyl-L-tyrosine [extracellular] + H2O [cytoplasm] => ADP [cytoplasm] + Glycyl-L-tyrosine [cytoplasm] + H+ [cytoplasm] + phosphate [cytoplasm] | several | - | HMPREF5505_RS07165 | -
GLYt2r: Glycine Reversible Transport via Proton Symport | Glycine [extracellular] + H+ [extracellular] <=> Glycine [cytoplasm] + H+ [cytoplasm] | several | - | HMPREF5505_RS03455 | -
H2Ot: H2O Transport via Diffusion | H2O [extracellular] <=> H2O [cytoplasm] | several | - | - | -
HEMEti: Heme transport via ABC system | ATP [cytoplasm] + H2O [cytoplasm] + Protoheme [extracellular] => ADP [cytoplasm] + H+ [cytoplasm] + Protoheme [cytoplasm] + phosphate [cytoplasm] | several | 3.6.3.41 | - | -
HEXSabc: hexanesulfonate transport via ABC system | ATP [cytoplasm] + H2O [cytoplasm] + hexanesulfonate [extracellular] => ADP [cytoplasm] + H+ [cytoplasm] + hexanesulfonate [cytoplasm] + phosphate [cytoplasm] | several | - | HMPREF5505_RS10445 | -
HG2abc: Mercury (Hg+2) ABC transporter | ATP [cytoplasm] + H2O [cytoplasm] + Hg2+ [cytoplasm] => ADP [cytoplasm] + H+ [cytoplasm] + Hg2+ [extracellular] + phosphate [cytoplasm] | several | - | HMPREF5505_RS08160 or HMPREF5505_RS05890 | -
HISt2r: L-histidine reversible transport via proton symport | H+ [extracellular] + L-histidine [extracellular] <=> H+ [cytoplasm] + L-histidine [cytoplasm] | several | - | - | -
ILEabc: L-isoleucine transport via ABC system | ATP [cytoplasm] + H2O [cytoplasm] + L-isoleucine [extracellular] => ADP [cytoplasm] + H+ [cytoplasm] + L-isoleucine [cytoplasm] + phosphate [cytoplasm] | several | - | HMPREF5505_RS01865 | -
ISETACabc: isethionate transport via ABC system | ATP [cytoplasm] + H2O [cytoplasm] + Isethionic acid [extracellular] => ADP [cytoplasm] + H+ [cytoplasm] + Isethionic acid [cytoplasm] + phosphate [cytoplasm] | several | - | HMPREF5505_RS10445 | -
Kt2: potassium irreversible transport  via proton symport | H+ [extracellular] + potassium [extracellular] => H+ [cytoplasm] + potassium [cytoplasm] | several | - | HMPREF5505_RS06285 | -
LACpts: Lactose transport via PEP:Pyr PTS | Lactose [extracellular] + Phosphoenolpyruvate [cytoplasm] => Lactose 6-phosphate [cytoplasm] + Pyruvate [cytoplasm] | several | 2.8.3.1 | HMPREF5505_RS03195 or HMPREF5505_RS03195 or HMPREF5505_RS03205 | -
LCYSTabc: L-cysteate transport via ABC system | L-cysteate(1-) [extracellular] + ATP [cytoplasm] + H2O [cytoplasm] => L-cysteate(1-) [cytoplasm] + ADP [cytoplasm] + H+ [cytoplasm] + phosphate [cytoplasm] | several | - | HMPREF5505_RS10445 | -
LEUabc: L-leucine transport via ABC system | ATP [cytoplasm] + H2O [cytoplasm] + L-leucine [extracellular] => ADP [cytoplasm] + H+ [cytoplasm] + L-leucine [cytoplasm] + phosphate [cytoplasm] | several | - | HMPREF5505_RS01865 | -
LEUt2r: L-leucine reversible transport via proton symport | H+ [extracellular] + L-leucine [extracellular] <=> H+ [cytoplasm] + L-leucine [cytoplasm] | several | - | - | -
LYSt2r: L-lysine reversible transport via proton symport | H+ [extracellular] + L-lysine [extracellular] <=> H+ [cytoplasm] + L-lysine [cytoplasm] | several | - | - | -
L_LACt2r: L-Lactate Reversible Transport via Proton Symport | H+ [extracellular] + L-lactate [extracellular] <=> H+ [cytoplasm] + L-lactate [cytoplasm] | several | - | - | -
MALTabc: maltose transport via ABC system | ATP [cytoplasm] + H2O [cytoplasm] + Maltose [extracellular] => ADP [cytoplasm] + H+ [cytoplasm] + Maltose [cytoplasm] + phosphate [cytoplasm] | several | 3.6.3.19 | HMPREF5505_RS06165 or HMPREF5505_RS06170 or HMPREF5505_RS06160 | -
MALTpts: maltose transport via PEP:Pyr PTS | Maltose [extracellular] + Phosphoenolpyruvate [cytoplasm] => Maltose 6-phosphate [cytoplasm] + Pyruvate [cytoplasm] | several | - | HMPREF5505_RS07785 | -
MANpts: D-mannose transport via PEP:Pyr PTS | D-Mannose [extracellular] + Phosphoenolpyruvate [cytoplasm] => D-Mannose 6-phosphate [cytoplasm] + Pyruvate [cytoplasm] | several | - | HMPREF5505_RS07785 or HMPREF5505_RS03470 or HMPREF5505_RS03475 or HMPREF5505_RS03480 or HMPREF5505_RS03480 | -
MANt2r: D-mannose transport in via proton symport reversible | H+ [extracellular] + D-Mannose [extracellular] <=> H+ [cytoplasm] + D-Mannose [cytoplasm] | several | - | - | -
METALAabc: L-methionyl-L-alanine transport via ABC system | ATP [cytoplasm] + H2O [cytoplasm] + L-methionyl-L-alanine [extracellular] => ADP [cytoplasm] + H+ [cytoplasm] + L-methionyl-L-alanine [cytoplasm] + phosphate [cytoplasm] | several | - | HMPREF5505_RS07165 | -
METDabc: D-methionine transport via ABC system | ATP [cytoplasm] + H2O [cytoplasm] + D-Methionine [extracellular] => ADP [cytoplasm] + H+ [cytoplasm] + D-Methionine [cytoplasm] + phosphate [cytoplasm] | several | - | HMPREF5505_RS08790 and (HMPREF5505_RS04900 or HMPREF5505_RS08780) | -
METSOX1abc: L-methionine S-oxide transport via ABC system | ATP [cytoplasm] + H2O [cytoplasm] + L-Methionine Sulfoxide [extracellular] => ADP [cytoplasm] + H+ [cytoplasm] + L-Methionine Sulfoxide [cytoplasm] + phosphate [cytoplasm] | several | - | HMPREF5505_RS08790 and (HMPREF5505_RS08780 or HMPREF5505_RS04900) | -
METSOX2abc: L-methionine R-oxide transport via ABC system | ATP [cytoplasm] + H2O [cytoplasm] + L-methionine-R-sulfoxide [extracellular] => ADP [cytoplasm] + H+ [cytoplasm] + L-methionine-R-sulfoxide [cytoplasm] + phosphate [cytoplasm] | several | - | HMPREF5505_RS08790 and (HMPREF5505_RS04900 or HMPREF5505_RS08780) | -
METabc: L-methionine transport via ABC system | ATP [cytoplasm] + H2O [cytoplasm] + L-methionine [extracellular] => ADP [cytoplasm] + H+ [cytoplasm] + L-methionine [cytoplasm] + phosphate [cytoplasm] | several | - | (HMPREF5505_RS08790 and (HMPREF5505_RS08780 or HMPREF5505_RS04900)) or HMPREF5505_RS08785 | -
MNLpts: mannitol transport via PEP:Pyr PTS | D-Mannitol [extracellular] + Phosphoenolpyruvate [cytoplasm] => D-Mannitol 1-phosphate [cytoplasm] + Pyruvate [cytoplasm] | several | - | HMPREF5505_RS07785 or HMPREF5505_RS07450 or HMPREF5505_RS07450 | -
MNt2: manganese transport in via proton symport | H+ [extracellular] + Mn2+ [extracellular] => H+ [cytoplasm] + Mn2+ [cytoplasm] | several | - | - | -
MOPSabc: MOPS transport via ABC system | ATP [cytoplasm] + H2O [cytoplasm] + 3-(n-Morpholino)Propanesulfonic Acid [extracellular] => ADP [cytoplasm] + H+ [cytoplasm] + 3-(n-Morpholino)Propanesulfonic Acid [cytoplasm] + phosphate [cytoplasm] | several | - | HMPREF5505_RS10445 | -
MSO3abc: methanesulfonate transport via ABC system (periplasm) | ATP [cytoplasm] + H2O [cytoplasm] + methanesulfonate [extracellular] => ADP [cytoplasm] + H+ [cytoplasm] + methanesulfonate [cytoplasm] + phosphate [cytoplasm] | several | - | HMPREF5505_RS10445 | -
NACUP: Uptake of Nicotinic Acid | Nicotinate [extracellular] => Nicotinate [cytoplasm] | several | - | - | -
NAt3_1: Sodium Proton Antiporter (H:Na Is 1:1) | H+ [extracellular] + Sodium [cytoplasm] <=> H+ [cytoplasm] + Sodium [extracellular] | several | - | HMPREF5505_RS05580 or HMPREF5505_RS06320 or ((HMPREF5505_RS05580 or HMPREF5505_RS06320) and HMPREF5505_RS03490) | -
NH4tb: Transport of Ammonium ion | Ammonium [extracellular] <=> Ammonium [cytoplasm] | several | 3.2.1.18 | - | -
O2t5i: O2 transport in via diffusion | O2 [extracellular] => O2 [cytoplasm] | several | - | - | -
OROte: Orotate Transporter | H+ [extracellular] + Orotate [extracellular] => H+ [cytoplasm] + Orotate [cytoplasm] | several | - | - | -
PBt: Lead (Pb+2) ABC transporter | ATP [cytoplasm] + H2O [cytoplasm] + Lead [cytoplasm] => ADP [cytoplasm] + H+ [cytoplasm] + Lead [extracellular] + phosphate [cytoplasm] | several | - | HMPREF5505_RS08160 or HMPREF5505_RS05890 | -
PHEt2r: L-phenylalanine reversible transport via proton symport | H+ [extracellular] + L-phenylalanine [extracellular] <=> H+ [cytoplasm] + L-phenylalanine [cytoplasm] | several | - | - | -
PIabc: phosphate transport via ABC system | ATP [cytoplasm] + H2O [cytoplasm] + phosphate [extracellular] => ADP [cytoplasm] + H+ [cytoplasm] + 2 phosphate [cytoplasm] | several | 3.6.3.27 | HMPREF5505_RS00065 or HMPREF5505_RS07225 or HMPREF5505_RS03560 or HMPREF5505_RS05215 or HMPREF5505_RS06655 or HMPREF5505_RS05925 or HMPREF5505_RS00060 or HMPREF5505_RS00055 or HMPREF5505_RS00050 | -
PNTOabc: Pantothenate transport via ECF transporter | ATP [cytoplasm] + H2O [cytoplasm] + (R)-Pantothenate [extracellular] => ADP [cytoplasm] + H+ [cytoplasm] + phosphate [cytoplasm] + (R)-Pantothenate [cytoplasm] | several | - | - | -
PROt2r: L-Proline Reversible Transport via Proton Symport | H+ [extracellular] + L-proline [extracellular] <=> H+ [cytoplasm] + L-proline [cytoplasm] | several | - | - | -
PTRCabc: Putrescine-ABC transport | ATP [cytoplasm] + H2O [cytoplasm] + Putrescine [extracellular] => ADP [cytoplasm] + H+ [cytoplasm] + phosphate [cytoplasm] + Putrescine [cytoplasm] | several | 3.6.3.31 | HMPREF5505_RS08115 or HMPREF5505_RS08105 or HMPREF5505_RS08120 or HMPREF5505_RS08110 | -
PYDAMabc: Pyridoxamine transport via ECF transporter | ATP [cytoplasm] + H2O [cytoplasm] + Pyridoxamine [extracellular] => ADP [cytoplasm] + H+ [cytoplasm] + phosphate [cytoplasm] + Pyridoxamine [cytoplasm] | several | - | - | -
PYDXNabc: Pyridoxine transport via ECF transporter | ATP [cytoplasm] + H2O [cytoplasm] + Pyridoxine [extracellular] => ADP [cytoplasm] + H+ [cytoplasm] + phosphate [cytoplasm] + Pyridoxine [cytoplasm] | several | - | - | -
PYDXabc: Pyridoxal transport via ECF transporter | ATP [cytoplasm] + H2O [cytoplasm] + Pyridoxal [extracellular] => ADP [cytoplasm] + H+ [cytoplasm] + phosphate [cytoplasm] + Pyridoxal [cytoplasm] | several | - | - | -
Q8abc: Ubiquinone-8 uptake via ABC transporter | ATP [cytoplasm] + H2O [cytoplasm] + Ubiquinone-8 [extracellular] => ADP [cytoplasm] + H+ [cytoplasm] + phosphate [cytoplasm] + Ubiquinone-8 [cytoplasm] | several | - | - | -
RIBFLVt2r: riboflavin transport in via proton symport reversible | H+ [extracellular] + Riboflavin [extracellular] <=> H+ [cytoplasm] + Riboflavin [cytoplasm] | several | - | HMPREF5505_RS09010 | -
SALCpts: salicin transport via PEP:Pyr PTS | Phosphoenolpyruvate [cytoplasm] + Salicin [extracellular] => Pyruvate [cytoplasm] + Salicin 6-phosphate [cytoplasm] | several | - | HMPREF5505_RS07785 | -
SBTpts: D sorbitol transport via PEPPyr PTS | Phosphoenolpyruvate [cytoplasm] + D-glucitol [extracellular] => Pyruvate [cytoplasm] + D-Sorbitol 6-phosphate [cytoplasm] | several | - | HMPREF5505_RS07785 | -
SERt2r: L-serine reversible transport via proton symport | H+ [extracellular] + L-serine [extracellular] <=> H+ [cytoplasm] + L-serine [cytoplasm] | several | - | HMPREF5505_RS03455 | -
SHEMEabc: Siroheme transport via ABC system | ATP [cytoplasm] + H2O [cytoplasm] + Siroheme [extracellular] => ADP [cytoplasm] + H+ [cytoplasm] + phosphate [cytoplasm] + Siroheme [cytoplasm] | several | - | - | -
SO4t2: sulfate transport in via proton symport | H+ [extracellular] + sulfate [extracellular] <=> H+ [cytoplasm] + sulfate [cytoplasm] | several | - | - | -
SPMDabc: spermidine transport via ABC system | ATP [cytoplasm] + H2O [cytoplasm] + Spermidine [extracellular] => ADP [cytoplasm] + H+ [cytoplasm] + phosphate [cytoplasm] + Spermidine [cytoplasm] | several | 3.6.3.31 | HMPREF5505_RS08105 or HMPREF5505_RS08110 or HMPREF5505_RS08120 or HMPREF5505_RS08115 | -
SUCCt2r: succinate transport via proton symport | H+ [extracellular] + Succinate [extracellular] <=> H+ [cytoplasm] + Succinate [cytoplasm] | several | - | - | -
SUCpts: sucrose transport via PEP:Pyr PTS | Phosphoenolpyruvate [cytoplasm] + Sucrose [extracellular] => Pyruvate [cytoplasm] + Sucrose 6-phosphate [cytoplasm] | several | 2.7.1.69 | HMPREF5505_RS07785 or HMPREF5505_RS03300 or HMPREF5505_RS03300 or HMPREF5505_RS03300 | -
SULFACabc: sulfoacetate transport via ABC system | ATP [cytoplasm] + H2O [cytoplasm] + sulfoacetate [extracellular] => ADP [cytoplasm] + H+ [cytoplasm] + phosphate [cytoplasm] + sulfoacetate [cytoplasm] | several | - | HMPREF5505_RS10445 | -
TAURabc: taurine transport via ABC system | ATP [cytoplasm] + H2O [cytoplasm] + Taurine [extracellular] => ADP [cytoplasm] + H+ [cytoplasm] + phosphate [cytoplasm] + Taurine [cytoplasm] | several | 3.6.3.36 | HMPREF5505_RS10445 | -
THMabc: thiamine transport via ABC system | ATP [cytoplasm] + H2O [cytoplasm] + Thiamin [extracellular] => ADP [cytoplasm] + H+ [cytoplasm] + phosphate [cytoplasm] + Thiamin [cytoplasm] | several | - | HMPREF5505_RS04680 | -
THRt2r: L-threonine reversible transport via proton symport | H+ [extracellular] + L-threonine [extracellular] <=> H+ [cytoplasm] + L-threonine [cytoplasm] | several | - | - | -
TREpts: trehalose transport via PEP:Pyr PTS | Phosphoenolpyruvate [cytoplasm] + Trehalose [extracellular] => Pyruvate [cytoplasm] + alpha,alpha-Trehalose 6-phosphate [cytoplasm] | several | 2.7.1.69 | HMPREF5505_RS07785 or HMPREF5505_RS04165 or HMPREF5505_RS04165 or HMPREF5505_RS04165 | -
TRPt2r: L-tryptophan reversible transport via proton symport | H+ [extracellular] + L-tryptophan [extracellular] <=> H+ [cytoplasm] + L-tryptophan [cytoplasm] | several | - | - | -
TYRt2r: L-tyrosine reversible transport via proton symport | H+ [extracellular] + L-tyrosine [extracellular] <=> H+ [cytoplasm] + L-tyrosine [cytoplasm] | several | - | - | -
URAt2: uracil transport in via proton symport | H+ [extracellular] + uracil [extracellular] => H+ [cytoplasm] + uracil [cytoplasm] | several | - | HMPREF5505_RS07655 or HMPREF5505_RS07655 | -
VALabc: L-valine transport via ABC system | ATP [cytoplasm] + H2O [cytoplasm] + L-valine [extracellular] => ADP [cytoplasm] + H+ [cytoplasm] + phosphate [cytoplasm] + L-valine [cytoplasm] | several | - | HMPREF5505_RS01865 | -
XANt2r: xanthine transport in via proton symport | H+ [extracellular] + Xanthine [extracellular] <=> H+ [cytoplasm] + Xanthine [cytoplasm] | several | - | HMPREF5505_RS06490 | -
CBL1abc: Cob(1)alamin transport via ABC system | ATP [cytoplasm] + Cob(I)alamin [extracellular] + H2O [cytoplasm] => ADP [cytoplasm] + Cob(I)alamin [cytoplasm] + H+ [cytoplasm] + phosphate [cytoplasm] | several | 3.6.3.33 | - | -
CBl1te: Cobalamin secretion | Cob(I)alamin [cytoplasm] => Cob(I)alamin [extracellular] | several | - | - | -
Cuabc: Copper transport via ABC system | ATP [cytoplasm] + Cu2+ [extracellular] + H2O [cytoplasm] => ADP [cytoplasm] + Cu2+ [cytoplasm] + H+ [cytoplasm] + phosphate [cytoplasm] | several | 3.6.3.4 | HMPREF5505_RS08160 or HMPREF5505_RS05890 | -
Cut1: Copper export via ATPase | ATP [cytoplasm] + Cu2+ [cytoplasm] + H2O [cytoplasm] => ADP [cytoplasm] + Cu2+ [extracellular] + H+ [cytoplasm] + phosphate [cytoplasm] | several | 3.6.3, 3.6.3.4 | HMPREF5505_RS05890 or HMPREF5505_RS08160 | -
MG2abc: magnesium transport via ABC system | ATP [cytoplasm] + H2O [cytoplasm] + magnesium [extracellular] => ADP [cytoplasm] + H+ [cytoplasm] + magnesium [cytoplasm] + phosphate [cytoplasm] | several | 3.6.3.2 | - | -
MGt5: magnesium transport in/out via permease (no H+) | magnesium [cytoplasm] <=> magnesium [extracellular] | several | - | HMPREF5505_RS03850 | -

Genes: HMPREF5505_RS07785, HMPREF5505_RS07165, HMPREF5505_RS00865, HMPREF5505_RS04970, HMPREF5505_RS10445, HMPREF5505_RS08160, HMPREF5505_RS05890, HMPREF5505_RS01370, HMPREF5505_RS01085, HMPREF5505_RS01080, HMPREF5505_RS05725, HMPREF5505_RS01070, HMPREF5505_RS07640, HMPREF5505_RS02730, HMPREF5505_RS02720, HMPREF5505_RS02725, HMPREF5505_RS02715, HMPREF5505_RS03850, HMPREF5505_RS03455, HMPREF5505_RS06095, HMPREF5505_RS10415, HMPREF5505_RS10420, HMPREF5505_RS06190, HMPREF5505_RS03535, HMPREF5505_RS07845, HMPREF5505_RS07780, HMPREF5505_RS05445, HMPREF5505_RS07520, HMPREF5505_RS05450, HMPREF5505_RS07525, HMPREF5505_RS06435, HMPREF5505_RS06440, HMPREF5505_RS04230, HMPREF5505_RS04235, HMPREF5505_RS05100, HMPREF5505_RS01865, HMPREF5505_RS06285, HMPREF5505_RS03195, HMPREF5505_RS03205, HMPREF5505_RS06165, HMPREF5505_RS06170, HMPREF5505_RS06160, HMPREF5505_RS03470, HMPREF5505_RS03475, HMPREF5505_RS03480, HMPREF5505_RS08790, HMPREF5505_RS04900, HMPREF5505_RS08780, HMPREF5505_RS08785, HMPREF5505_RS07450, HMPREF5505_RS05580, HMPREF5505_RS06320, HMPREF5505_RS03490, HMPREF5505_RS00065, HMPREF5505_RS07225, HMPREF5505_RS03560, HMPREF5505_RS05215, HMPREF5505_RS06655, HMPREF5505_RS05925, HMPREF5505_RS00060, HMPREF5505_RS00055, HMPREF5505_RS00050, HMPREF5505_RS08115, HMPREF5505_RS08105, HMPREF5505_RS08120, HMPREF5505_RS08110, HMPREF5505_RS09010, HMPREF5505_RS03300, HMPREF5505_RS04680, HMPREF5505_RS04165, HMPREF5505_RS07655, HMPREF5505_RS06490, HMPREF5505_RS06105, HMPREF5505_RS08215, HMPREF5505_RS06110